Organism: Calamus simplicifolius
Source: MapMan bin assignment (PLAZA 5.0)

Genes assigned to this bin (3):
- CALSI_Maker00000411
- CALSI_Maker00001188
- CALSI_Maker00044349

MapMan bin: Cell wall organisation > hemicellulose > xyloglucan > modification and degradation > alpha-L-fucosidase (FXG)
Identifier: 21.2.1.2.7
Parent bin: Cell wall organisation > hemicellulose > xyloglucan > modification and degradation
